Organism: Calothrix parasitica NIES-267. Proteins placed by automatic annotation (unreviewed entries).

Sub-pathway: D-ribose 5-phosphate from beta-D-ribopyranose
Step 2 of 2: ribokinase (EC 2.7.1.15). Genes: rbsK (NIES267_45190, A0A1Z4LV32)
  D-ribose + ATP = D-ribose 5-phosphate + ADP + H(+) [RHEA:13697]

Pathway: D-ribose degradation (carbohydrate metabolism) in Calothrix parasitica NIES-267.
